Dimethylallyl diphosphate biosynthesis in Anaplasma phagocytophilum str. HZ

Class: Isoprenoid biosynthesis. Proteins placed by automatic annotation (unreviewed entries).

Sub-pathway: dimethylallyl diphosphate from (2E)-4-hydroxy-3-methylbutenyl diphosphate
Step 1 of 1: 4-hydroxy-3-methylbut-2-enyl diphosphate reductase (EC 1.17.7.4). Genes: ispH (APH_0380, Q2GKW5)
  dimethylallyl diphosphate + 2 oxidized [2Fe-2S]-[ferredoxin] + H2O = (2E)-4-hydroxy-3-methylbut-2-enyl diphosphate + 2 reduced [2Fe-2S]-[ferredoxin] + 2 H(+) [RHEA:24825]
  isopentenyl diphosphate + 2 oxidized [2Fe-2S]-[ferredoxin] + H2O = (2E)-4-hydroxy-3-methylbut-2-enyl diphosphate + 2 reduced [2Fe-2S]-[ferredoxin] + 2 H(+) [RHEA:24488]
